Glycine biosynthesis in Pseudomonas syringae pv. pisi str. 1704B

Class: Amino-acid biosynthesis. Proteins placed by automatic annotation (unreviewed entries).

Sub-pathway: glycine from L-serine
Step 1 of 1: glycine hydroxymethyltransferase (EC 2.1.2.1). Genes: glyA (PSYPI_05183, F3G441), glyA (PSYPI_06945, F3G507)
  (6R)-5,10-methylene-5,6,7,8-tetrahydrofolate + glycine + H2O = (6S)-5,6,7,8-tetrahydrofolate + L-serine [RHEA:15481]
